Acetyl-CoA biosynthesis in Azotobacter chroococcum NCIMB 8003

Class: Metabolic intermediate biosynthesis. Proteins placed by automatic annotation (unreviewed entries).

Sub-pathway: acetyl-CoA from acetate
Step 1 of 2: acetate kinase (EC 2.7.2.1). Genes: ackA (Achr_9320, A0A0C4WJZ9), ackA (Achr_24480, A0A0C4WN07), ackA (Achr_40270, A0A0C4WWT3)
  acetate + ATP = acetyl phosphate + ADP [RHEA:11352]
Step 2 of 2: phosphate acetyltransferase (EC 2.3.1.8). Genes: pta-2 (Achr_9310, A0A0C4WGW3), pta-1 (Achr_24490, A0A0C4WQN3)
  acetyl-CoA + phosphate = acetyl phosphate + CoA [RHEA:19521]
